NAD(+) biosynthesis in Lobosporangium transversale

Class: Cofactor biosynthesis. Proteins placed by automatic annotation (unreviewed entries).

Sub-pathway: nicotinamide D-ribonucleotide from 5-phospho-alpha-D-ribose 1-diphosphate and nicotinamide
Step 1 of 1: nicotinamide phosphoribosyltransferase (EC 2.4.2.12). Genes: BCR41DRAFT_348789 (A0A1Y2GV81)
  beta-nicotinamide D-ribonucleotide + diphosphate = 5-phospho-alpha-D-ribose 1-diphosphate + nicotinamide + H(+) [RHEA:16149]

Sub-pathway: NAD(+) from nicotinamide D-ribonucleotide
Step 1 of 1: nicotinamide-nucleotide adenylyltransferase (EC 2.7.7.1). Genes: BCR41DRAFT_372189 (A0A1Y2GHT6)
  beta-nicotinamide D-ribonucleotide + ATP + H(+) = diphosphate + NAD(+) [RHEA:21360]

Sub-pathway: nicotinate D-ribonucleotide from nicotinate
Step 1 of 1: nicotinate phosphoribosyltransferase (EC 6.3.4.21). Genes: BCR41DRAFT_344728 (A0A1Y2H0R8)
  5-phospho-alpha-D-ribose 1-diphosphate + nicotinate + ATP + H2O = nicotinate beta-D-ribonucleotide + ADP + phosphate + diphosphate [RHEA:36163]

Sub-pathway: quinolinate from L-kynurenine
Step 2 of 3: kynureninase (EC 3.7.1.3). Genes: BNA5 (BCR41DRAFT_359039, A0A1Y2GEP7)
  L-kynurenine + H2O = anthranilate + L-alanine + H(+) [RHEA:16813]
  3-hydroxy-L-kynurenine + H2O = 3-hydroxyanthranilate + L-alanine + H(+) [RHEA:25143]

Sub-pathway: nicotinate D-ribonucleotide from quinolinate
Step 1 of 1: nicotinate-nucleotide diphosphorylase (carboxylating) (EC 2.4.2.19). Genes: BCR41DRAFT_363640 (A0A1Y2G7I2)
  nicotinate beta-D-ribonucleotide + CO2 + diphosphate = quinolinate + 5-phospho-alpha-D-ribose 1-diphosphate + 2 H(+) [RHEA:12733]

Sub-pathway: deamido-NAD(+) from nicotinate D-ribonucleotide
Step 1 of 1: nicotinate-nucleotide adenylyltransferase (EC 2.7.7.18); nicotinamide-nucleotide adenylyltransferase (EC 2.7.7.1). Genes: BCR41DRAFT_344073 (A0A1Y2H2K1)
  nicotinate beta-D-ribonucleotide + ATP + H(+) = deamido-NAD(+) + diphosphate [RHEA:22860]
  beta-nicotinamide D-ribonucleotide + ATP + H(+) = diphosphate + NAD(+) [RHEA:21360]

Sub-pathway: NAD(+) from deamido-NAD(+) (L-Gln route)
Step 1 of 1: NAD(+) synthase (glutamine-hydrolyzing) (EC 6.3.5.1). Genes: BCR41DRAFT_352831 (A0A1Y2GN76)
  deamido-NAD(+) + L-glutamine + ATP + H2O = L-glutamate + AMP + diphosphate + NAD(+) + H(+) [RHEA:24384]
